# lipid metabolism > glycerol metabolism > glycerol kinase

Organism: Chlamydomonas reinhardtii
Source: MapMan bin assignment (MapMan 3, JGI v5.5)

Genes assigned to this bin (1):
- CHLRE_04g224150v5 (uncharacterized protein)

Identifier: 11.5.1
Parent bin: lipid metabolism > glycerol metabolism
